# Vitamin B6 metabolism - Microbacterium foliorum
KEGG pathway mfol00750
Organism: Microbacterium foliorum (Prokaryotes > Bacteria > Actinomycetota > Microbacterium)
Projected from a reference pathway through KEGG orthologs, so not all of it need apply to this organism.
Class: Metabolism > Metabolism of cofactors and vitamins

[Reactions]
* 2-Oxo-3-hydroxy-4-phosphobutanoate <=> O-Phospho-4-hydroxy-L-threonine. O-Phospho-4-hydroxy-L-threonine + 2-Oxoglutarate <=> 2-Oxo-3-hydroxy-4-phosphobutanoate + L-Glutamate (R05085, EC 2.6.1.52). Catalysed by phosphoserine aminotransferase: DXT68_12280.
* Pyridoxine phosphate => Pyridoxal phosphate. Pyridoxine phosphate + Oxygen <=> Hydrogen peroxide + Pyridoxal phosphate (R00278, EC 1.4.3.5). Catalysed by pyridoxamine 5'-phosphate oxidase: DXT68_09475.
* D-Ribose 5-phosphate + D-Glyceraldehyde 3-phosphate + L-Glutamine => Pyridoxal phosphate. D-Ribose 5-phosphate + D-Glyceraldehyde 3-phosphate + L-Glutamine <=> Pyridoxal phosphate + L-Glutamate + 3 H2O + Orthophosphate (R10089, EC 4.3.3.6). Catalysed by pyridoxal 5'-phosphate synthase pdxS subunit: DXT68_08640; pyridoxal 5'-phosphate synthase pdxT subunit: DXT68_08635.
* O-Phospho-4-hydroxy-L-threonine => 4-Hydroxy-L-threonine. O-Phospho-4-hydroxy-L-threonine + H2O <=> 4-Hydroxy-L-threonine + Orthophosphate (R05086, EC 4.2.3.1). Catalysed by threonine synthase: DXT68_03555.
* Pyridoxal => Pyridoxal phosphate. ATP + Pyridoxal <=> ADP + Pyridoxal phosphate (R00174, EC 2.7.1.35). Catalysed by pyridoxine kinase: DXT68_08650.
* Pyridoxine <=> Pyridoxal. Pyridoxine + Oxygen <=> Pyridoxal + Hydrogen peroxide (R01711, EC 1.4.3.5). Catalysed by pyridoxamine 5'-phosphate oxidase: DXT68_09475.
* Pyridoxine => Pyridoxine phosphate. ATP + Pyridoxine <=> ADP + Pyridoxine phosphate (R01909, EC 2.7.1.35). Catalysed by pyridoxine kinase: DXT68_08650.
* Pyridoxamine phosphate => Pyridoxal phosphate. Pyridoxamine phosphate + H2O + Oxygen <=> Pyridoxal phosphate + Ammonia + Hydrogen peroxide (R00277, EC 1.4.3.5). Catalysed by pyridoxamine 5'-phosphate oxidase: DXT68_09475.
* Pyridoxamine <=> Pyridoxal. Pyridoxamine + H2O + Oxygen <=> Pyridoxal + Ammonia + Hydrogen peroxide (R01710, EC 1.4.3.5). Catalysed by pyridoxamine 5'-phosphate oxidase: DXT68_09475.
* Pyridoxamine => Pyridoxamine phosphate. ATP + Pyridoxamine <=> ADP + Pyridoxamine phosphate (R02493, EC 2.7.1.35). Catalysed by pyridoxine kinase: DXT68_08650.

[Modules complete in this genome]
* Pyridoxal phosphate biosynthesis, R5P + glyceraldehyde-3P + glutamine => pyridoxal-P (M00916)
